7,8-dihydroneopterin triphosphate biosynthesis in Sediminivirga luteola

Class: Cofactor biosynthesis. Proteins placed by automatic annotation (unreviewed entries).

Sub-pathway: 7,8-dihydroneopterin triphosphate from GTP
Step 1 of 1: GTP cyclohydrolase I (EC 3.5.4.16). Genes: folE (GCM10011333_00440, A0A8J2XIB0)
  GTP + H2O = 7,8-dihydroneopterin 3'-triphosphate + formate + H(+) [RHEA:17473]
